A KEGG organism pathway
Organism: Paracoccidioides brasiliensis (Eukaryotes > Fungi > Ascomycetes > Eurotiomycetes)
Derived from the reference map by orthology, which does not show that the pathway is active here.

Reaction sequence 1:
1) (Glc)3 (GlcNAc)2 (Man)9 (Asn)1 => (Glc)2 (GlcNAc)2 (Man)9 (Asn)1. H2O + G00009 <=> beta-D-Glucose + G00171 (R05979, EC 3.2.1.106). Catalysed by mannosyl-oligosaccharide glucosidase: PADG_04761.
2) (Glc)2 (GlcNAc)2 (Man)9 (Asn)1 => (Glc)1 (GlcNAc)2 (Man)9 (Asn)1. H2O + G00171 <=> D-Glucose + G00010 (R05980, EC 3.2.1.207). Catalysed by mannosyl-oligosaccharide alpha-1,3-glucosidase: PADG_07523.
3) (Glc)1 (GlcNAc)2 (Man)9 (Asn)1 => (GlcNAc)2 (Man)9 (Asn)1. H2O + G00010 <=> D-Glucose + G00011 (R05981, EC 3.2.1.207). Catalysed by mannosyl-oligosaccharide alpha-1,3-glucosidase: PADG_07523.
4) (GlcNAc)2 (Man)9 (Asn)1 => (GlcNAc)2 (Man)8 (Asn)1. H2O + G00011 <=> D-Mannose + G10694 (R06722, EC 3.2.1.209). Catalysed by endoplasmic reticulum Man9GlcNAc2 1,2-alpha-mannosidase: PADG_04061.
5) (GlcNAc)2 (Man)8 (Asn)1 => (GlcNAc)2 (Man)5 (Asn)1. G10694 + 3 H2O <=> G00012 + 3 D-Mannose (R12479, EC 3.2.1.113). Catalysed by mannosyl-oligosaccharide alpha-1,2-mannosidase: PADG_06757, PADG_04969, PADG_01051, PADG_04925.

Reaction sequence 2 (genes listed for only part of it):
1) Dolichyl phosphate => N-Acetyl-D-glucosaminyldiphosphodolichol. UDP-N-acetyl-alpha-D-glucosamine + Dolichyl phosphate <=> UMP + N-Acetyl-D-glucosaminyldiphosphodolichol (R05969, EC 2.7.8.15). Catalysed by UDP-N-acetylglucosamine--dolichyl-phosphate N-acetylglucosaminephosphotransferase: PADG_03166.
2) N-Acetyl-D-glucosaminyldiphosphodolichol => N,N'-Chitobiosyldiphosphodolichol. UDP-N-acetyl-D-glucosamine + N-Acetyl-D-glucosaminyldiphosphodolichol <=> UDP + N,N'-Chitobiosyldiphosphodolichol (R05970, EC 2.4.1.141). Catalysed by beta-1,4-N-acetylglucosaminyltransferase: PADG_01504; beta-1,4-N-acetylglucosaminyltransferase: PADG_04485.
3) N,N'-Chitobiosyldiphosphodolichol => (GlcNAc)2 (Man)1 (PP-Dol)1. GDP-D-mannose + N,N'-Chitobiosyldiphosphodolichol <=> GDP + G00003 (R05972, EC 2.4.1.142). Catalysed by beta-1,4-mannosyltransferase: PADG_06380.
4) (GlcNAc)2 (Man)1 (PP-Dol)1 => (GlcNAc)2 (Man)2 (PP-Dol)1. GDP-D-mannose + G00003 <=> GDP + G00004 (R05973, EC 2.4.1.132). Catalysed by alpha-1,3/alpha-1,6-mannosyltransferase: PADG_05063.
5) (GlcNAc)2 (Man)2 (PP-Dol)1 => (GlcNAc)2 (Man)3 (PP-Dol)1. GDP-D-mannose + G00004 <=> GDP + G00005 (R06238, EC 2.4.1.257). Catalysed by alpha-1,3/alpha-1,6-mannosyltransferase: PADG_05063.
6) (GlcNAc)2 (Man)3 (PP-Dol)1 => (GlcNAc)2 (Man)4 (PP-Dol)1. G00005 + GDP-D-mannose <=> G10526 + GDP (R06127, EC 2.4.1.131). Catalysed by alpha-1,2-mannosyltransferase: PADG_08252.
7) (GlcNAc)2 (Man)4 (PP-Dol)1 => (GlcNAc)2 (Man)5 (PP-Dol)1. G10526 + GDP-D-mannose <=> G00006 + GDP (R06128, EC 2.4.1.131). Catalysed by alpha-1,2-mannosyltransferase: PADG_08252.
8) (GlcNAc)2 (Man)5 (PP-Dol)1 => (GlcNAc)2 (Man)6 (PP-Dol)1. Dolichyl phosphate D-mannose + G00006 <=> Dolichyl phosphate + G10595 (R06258, EC 2.4.1.258). Catalysed by alpha-1,3-mannosyltransferase: PADG_05592.
9) (GlcNAc)2 (Man)6 (PP-Dol)1 => (GlcNAc)2 (Man)7 (PP-Dol)1. Dolichyl phosphate D-mannose + G10595 <=> Dolichyl phosphate + G10596 (R06259, EC 2.4.1.259). Catalysed by alpha-1,2-mannosyltransferase: PADG_00863.
10) (GlcNAc)2 (Man)7 (PP-Dol)1 => (GlcNAc)2 (Man)8 (PP-Dol)1. Dolichyl phosphate D-mannose + G10596 <=> Dolichyl phosphate + G10597 (R06260, EC 2.4.1.260). Catalysed by alpha-1,6-mannosyltransferase: PADG_01561.
11) (GlcNAc)2 (Man)8 (PP-Dol)1 => (GlcNAc)2 (Man)9 (PP-Dol)1. Dolichyl phosphate D-mannose + G10597 <=> Dolichyl phosphate + G00007 (R06261, EC 2.4.1.261). Catalysed by alpha-1,2-mannosyltransferase: PADG_00863.
12) From the substrate of step 1: Dolichyl phosphate => Dolichyl beta-D-glucosyl phosphate. UDP-glucose + Dolichyl phosphate <=> UDP + Dolichyl beta-D-glucosyl phosphate (R01005, EC 2.4.1.117). Catalysed by dolichyl-phosphate beta-glucosyltransferase: PADG_02190.
13) Dolichyl beta-D-glucosyl phosphate + (GlcNAc)2 (Man)9 (PP-Dol)1 => (Glc)1 (GlcNAc)2 (Man)9 (PP-Dol)1. Dolichyl D-glucosyl phosphate + G00007 <=> Dolichyl phosphate + G10598 (R06262, EC 2.4.1.267). Catalysed by alpha-1,3-glucosyltransferase: PADG_00045.
14) (Glc)1 (GlcNAc)2 (Man)9 (PP-Dol)1 => (Glc)2 (GlcNAc)2 (Man)9 (PP-Dol)1. Reaction R06263. No gene is listed for this step.
15) (Glc)2 (GlcNAc)2 (Man)9 (PP-Dol)1 => (Glc)3 (GlcNAc)2 (Man)9 (PP-Dol)1. Dolichyl D-glucosyl phosphate + G10599 <=> Dolichyl phosphate + G00008 (R06264, EC 2.4.1.256). Catalysed by alpha-1,2-glucosyltransferase: PADG_01248.

Further reactions:
- (Glc)3 (GlcNAc)2 (Man)9 (PP-Dol)1 + Protein asparagine => Dolichyl diphosphate + (Glc)3 (GlcNAc)2 (Man)9 (Asn)1. Protein asparagine + G00008 <=> Dolichyl diphosphate + G00009 (R05976, EC 2.4.99.18). Catalysed by dolichyl-diphosphooligosaccharide---protein glycosyltransferase: PADG_02466; dolichyl-diphosphooligosaccharide---protein glycosyltransferase subunit 1 (ribophorin I): PADG_03793; dolichyl-diphosphooligosaccharide---protein glycosyltransferase subunit 2 (ribophorin II): PADG_03106; dolichyl-diphosphooligosaccharide---protein glycosyltransferase subunit DAD1/OST2: PADG_07639; dolichyl-diphosphooligosaccharide---protein glycosyltransferase subunit 3/6: PADG_07841; dolichyl-diphosphooligosaccharide---protein glycosyltransferase subunit DDOST/WBP1: PADG_07375.
- GDP-mannose + Dolichyl phosphate => Dolichyl phosphate D-mannose. GDP-mannose + Dolichyl phosphate <=> GDP + Dolichyl phosphate D-mannose (R01009, EC 2.4.1.83). Catalysed by dolichol-phosphate mannosyltransferase: PADG_00549; dolichol phosphate-mannose biosynthesis regulatory protein: PADG_07761; dolichol-phosphate mannosyltransferase subunit 3: PADG_00323.
- Dolichyl diphosphate => Dolichyl phosphate. Dolichyl diphosphate + H2O <=> Dolichyl phosphate + Orthophosphate (R01004, EC 3.6.1.43). Catalysed by dolichyldiphosphatase: PADG_04757.

Interactions and regulation (reference wiring, genes placed by orthology):
- PADG_04061 [MAN1B] is linked to PADG_06757 [MAN1A_C] group (PADG_06757 [MAN1A_C], PADG_04969 [MAN1A_C], PADG_01051 [MAN1A_C], PADG_04925 [MAN1A_C]) (relation type not given).

Name of this pathway: N-Glycan biosynthesis - Paracoccidioides brasiliensis
KEGG pathway pbn00510
Class: Metabolism > Glycan biosynthesis and metabolism

Modules complete in this genome:
- N-glycosylation by oligosaccharyltransferase (M00072)
- N-glycan precursor trimming (M00073)
